Carubv10005907m.g targets
Capsella rubella, PlantRegMap

Method: promoter motif matches that lie in conserved elements or pass the FunTFBS conservation filter

Targets with a functional binding site (FunTFBS) (105):
Carubv10005227m.g, Carubv10011887m.g, Carubv10017513m.g, Carubv10002282m.g, Carubv10004837m.g, Carubv10026460m.g, Carubv10005263m.g, Carubv10000962m.g, Carubv10004553m.g, Carubv10013185m.g, Carubv10010280m.g, Carubv10003639m.g, Carubv10015865m.g, Carubv10000194m.g, Carubv10003704m.g, Carubv10004691m.g, Carubv10025216m.g, Carubv10023166m.g, Carubv10009556m.g, Carubv10001581m.g, Carubv10026553m.g, Carubv10014747m.g, Carubv10023985m.g, Carubv10017540m.g, Carubv10026867m.g,
Carubv10005022m.g, Carubv10011889m.g, Carubv10000312m.g, Carubv10023939m.g, Carubv10001247m.g, Carubv10003260m.g, Carubv10012869m.g, Carubv10026217m.g, Carubv10013395m.g, Carubv10017425m.g, Carubv10021070m.g, Carubv10013574m.g, Carubv10010586m.g, Carubv10014141m.g, Carubv10027473m.g, Carubv10005776m.g, Carubv10015501m.g, Carubv10005058m.g, Carubv10012883m.g, Carubv10010058m.g, Carubv10007016m.g, Carubv10027038m.g, Carubv10005091m.g, Carubv10025999m.g, Carubv10002584m.g,
Carubv10028600m.g, Carubv10005640m.g, Carubv10026684m.g, Carubv10012675m.g, Carubv10006316m.g, Carubv10005979m.g, Carubv10008732m.g, Carubv10016774m.g, Carubv10012856m.g, Carubv10014005m.g, Carubv10020889m.g, Carubv10021053m.g, Carubv10024199m.g, Carubv10015156m.g, Carubv10015814m.g, Carubv10000190m.g, Carubv10014313m.g, Carubv10004244m.g, Carubv10026784m.g, Carubv10001559m.g, Carubv10014676m.g, Carubv10014620m.g, Carubv10027109m.g, Carubv10010706m.g, Carubv10026928m.g,
Carubv10028583m.g, Carubv10008743m.g, Carubv10023338m.g, Carubv10013935m.g, Carubv10020852m.g, Carubv10006473m.g, Carubv10002441m.g, Carubv10027042m.g, Carubv10022393m.g, Carubv10013409m.g, Carubv10026854m.g, Carubv10010364m.g, Carubv10018069m.g, Carubv10013898m.g, Carubv10001065m.g, Carubv10025672m.g, Carubv10010957m.g, Carubv10009410m.g, Carubv10008850m.g, Carubv10023558m.g, Carubv10017140m.g, Carubv10002234m.g, Carubv10011102m.g, Carubv10026756m.g, Carubv10023453m.g,
Carubv10012955m.g, Carubv10004859m.g, Carubv10014843m.g, Carubv10009878m.g, Carubv10008752m.g

Targets with a motif in a conserved element (390):
Carubv10000097m.g, Carubv10000192m.g, Carubv10000237m.g, Carubv10000299m.g, Carubv10000314m.g, Carubv10000426m.g, Carubv10000591m.g, Carubv10000595m.g, Carubv10000600m.g, Carubv10000849m.g, Carubv10000857m.g, Carubv10001009m.g, Carubv10001014m.g, Carubv10001024m.g, Carubv10001087m.g, Carubv10001137m.g, Carubv10001147m.g, Carubv10001257m.g, Carubv10001381m.g, Carubv10001385m.g, Carubv10001437m.g, Carubv10001618m.g, Carubv10001729m.g, Carubv10001742m.g, Carubv10001807m.g,
Carubv10001949m.g, Carubv10001956m.g, Carubv10002110m.g, Carubv10002132m.g, Carubv10002217m.g, Carubv10002314m.g, Carubv10002408m.g, Carubv10002520m.g, Carubv10002547m.g, Carubv10002621m.g, Carubv10002653m.g, Carubv10003011m.g, Carubv10003128m.g, Carubv10003310m.g, Carubv10003339m.g, Carubv10003498m.g, Carubv10003682m.g, Carubv10003711m.g, Carubv10003727m.g, Carubv10003744m.g, Carubv10004039m.g, Carubv10004052m.g, Carubv10004098m.g, Carubv10004153m.g, Carubv10004189m.g,
Carubv10004192m.g, Carubv10004207m.g, Carubv10004251m.g, Carubv10004258m.g, Carubv10004412m.g, Carubv10004574m.g, Carubv10004578m.g, Carubv10004613m.g, Carubv10004614m.g, Carubv10004640m.g, Carubv10004718m.g, Carubv10004770m.g, Carubv10004808m.g, Carubv10004810m.g, Carubv10004835m.g, Carubv10004845m.g, Carubv10004971m.g, Carubv10005013m.g, Carubv10005138m.g, Carubv10005154m.g, Carubv10005165m.g, Carubv10005191m.g, Carubv10005236m.g, Carubv10005311m.g, Carubv10005370m.g,
Carubv10005376m.g, Carubv10005416m.g, Carubv10005424m.g, Carubv10005489m.g, Carubv10005491m.g, Carubv10005547m.g, Carubv10005571m.g, Carubv10005665m.g, Carubv10005700m.g, Carubv10005757m.g, Carubv10005763m.g, Carubv10005779m.g, Carubv10005838m.g, Carubv10005922m.g, Carubv10006041m.g, Carubv10006077m.g, Carubv10006197m.g, Carubv10006342m.g, Carubv10006350m.g, Carubv10006999m.g, Carubv10007029m.g, Carubv10007141m.g, Carubv10007274m.g, Carubv10007414m.g, Carubv10007615m.g,
Carubv10007663m.g, Carubv10007803m.g, Carubv10007946m.g, Carubv10007995m.g, Carubv10008086m.g, Carubv10008114m.g, Carubv10008158m.g, Carubv10008159m.g, Carubv10008181m.g, Carubv10008224m.g, Carubv10008235m.g, Carubv10008371m.g, Carubv10008381m.g, Carubv10008385m.g, Carubv10008397m.g, Carubv10008551m.g, Carubv10008568m.g, Carubv10008576m.g, Carubv10008685m.g, Carubv10008692m.g, Carubv10008695m.g, Carubv10008756m.g, Carubv10008933m.g, Carubv10008943m.g, Carubv10008966m.g,
Carubv10009028m.g, Carubv10009029m.g, Carubv10009058m.g, Carubv10009065m.g, Carubv10009083m.g, Carubv10009227m.g, Carubv10009444m.g, Carubv10009583m.g, Carubv10009612m.g, Carubv10009674m.g, Carubv10009676m.g, Carubv10009726m.g, Carubv10009731m.g, Carubv10009769m.g, Carubv10009825m.g, Carubv10009869m.g, Carubv10009943m.g, Carubv10009956m.g, Carubv10010067m.g, Carubv10010092m.g, Carubv10010212m.g, Carubv10010213m.g, Carubv10010218m.g, Carubv10010262m.g, Carubv10010266m.g,
Carubv10010293m.g, Carubv10010356m.g, Carubv10010374m.g, Carubv10010458m.g, Carubv10010507m.g, Carubv10010540m.g, Carubv10010598m.g, Carubv10010694m.g, Carubv10010712m.g, Carubv10010719m.g, Carubv10010773m.g, Carubv10010862m.g, Carubv10010931m.g, Carubv10010976m.g, Carubv10011004m.g, Carubv10011018m.g, Carubv10011162m.g, Carubv10011206m.g, Carubv10011301m.g, Carubv10011424m.g, Carubv10011706m.g, Carubv10011762m.g, Carubv10011803m.g, Carubv10011838m.g, Carubv10012022m.g,
Carubv10012151m.g, Carubv10012209m.g, Carubv10012292m.g, Carubv10012409m.g, Carubv10012464m.g, Carubv10012481m.g, Carubv10012552m.g, Carubv10012597m.g, Carubv10012681m.g, Carubv10012718m.g, Carubv10012757m.g, Carubv10012761m.g, Carubv10012831m.g, Carubv10012842m.g, Carubv10012912m.g, Carubv10012982m.g, Carubv10012998m.g, Carubv10013022m.g, Carubv10013058m.g, Carubv10013257m.g, Carubv10013289m.g, Carubv10013296m.g, Carubv10013390m.g, Carubv10013439m.g, Carubv10013490m.g,
Carubv10013567m.g, Carubv10013678m.g, Carubv10013732m.g, Carubv10013779m.g, Carubv10013806m.g, Carubv10013855m.g, Carubv10013887m.g, Carubv10013941m.g, Carubv10013956m.g, Carubv10013988m.g, Carubv10014025m.g, Carubv10014033m.g, Carubv10014101m.g, Carubv10014223m.g, Carubv10014256m.g, Carubv10014295m.g, Carubv10014308m.g, Carubv10014455m.g, Carubv10014499m.g, Carubv10014516m.g, Carubv10014561m.g, Carubv10014637m.g, Carubv10014709m.g, Carubv10014785m.g, Carubv10014791m.g,
Carubv10014880m.g, Carubv10015059m.g, Carubv10015079m.g, Carubv10015104m.g, Carubv10015193m.g, Carubv10015321m.g, Carubv10015336m.g, Carubv10015832m.g, Carubv10015934m.g, Carubv10016003m.g, Carubv10016008m.g, Carubv10016180m.g, Carubv10016200m.g, Carubv10016264m.g, Carubv10016277m.g, Carubv10016479m.g, Carubv10016485m.g, Carubv10016492m.g, Carubv10016677m.g, Carubv10016692m.g, Carubv10016808m.g, Carubv10016880m.g, Carubv10016923m.g, Carubv10016927m.g, Carubv10016930m.g,
Carubv10017134m.g, Carubv10017143m.g, Carubv10017216m.g, Carubv10017279m.g, Carubv10017405m.g, Carubv10017845m.g, Carubv10017931m.g, Carubv10018124m.g, Carubv10018199m.g, Carubv10018311m.g, Carubv10018735m.g, Carubv10018737m.g, Carubv10018758m.g, Carubv10018765m.g, Carubv10018790m.g, Carubv10018819m.g, Carubv10018884m.g, Carubv10018970m.g, Carubv10019002m.g, Carubv10019035m.g, Carubv10019042m.g, Carubv10019117m.g, Carubv10019359m.g, Carubv10019444m.g, Carubv10019713m.g,
Carubv10019795m.g, Carubv10019876m.g, Carubv10019907m.g, Carubv10019939m.g, Carubv10019955m.g, Carubv10019982m.g, Carubv10020022m.g, Carubv10020097m.g, Carubv10020163m.g, Carubv10020195m.g, Carubv10020204m.g, Carubv10020208m.g, Carubv10020241m.g, Carubv10020281m.g, Carubv10020362m.g, Carubv10020399m.g, Carubv10020447m.g, Carubv10020467m.g, Carubv10020546m.g, Carubv10020671m.g, Carubv10020674m.g, Carubv10020728m.g, Carubv10020755m.g, Carubv10020775m.g, Carubv10020854m.g,
Carubv10020919m.g, Carubv10021044m.g, Carubv10021185m.g, Carubv10021327m.g, Carubv10021364m.g, Carubv10021408m.g, Carubv10021504m.g, Carubv10021626m.g, Carubv10021954m.g, Carubv10022075m.g, Carubv10022098m.g, Carubv10022099m.g, Carubv10022203m.g, Carubv10022235m.g, Carubv10022459m.g, Carubv10022548m.g, Carubv10022647m.g, Carubv10022685m.g, Carubv10022711m.g, Carubv10022748m.g, Carubv10022781m.g, Carubv10022806m.g, Carubv10022877m.g, Carubv10022942m.g, Carubv10022954m.g,
Carubv10023191m.g, Carubv10023266m.g, Carubv10023272m.g, Carubv10023340m.g, Carubv10023374m.g, Carubv10023464m.g, Carubv10023476m.g, Carubv10023556m.g, Carubv10023568m.g, Carubv10023624m.g, Carubv10023788m.g, Carubv10023868m.g, Carubv10023908m.g, Carubv10023923m.g, Carubv10023993m.g, Carubv10024165m.g, Carubv10024302m.g, Carubv10024331m.g, Carubv10024427m.g, Carubv10024628m.g, Carubv10024861m.g, Carubv10025377m.g, Carubv10025386m.g, Carubv10025491m.g, Carubv10025547m.g,
Carubv10025652m.g, Carubv10025703m.g, Carubv10025778m.g, Carubv10025853m.g, Carubv10025902m.g, Carubv10025911m.g, Carubv10025940m.g, Carubv10025983m.g, Carubv10026101m.g, Carubv10026268m.g, Carubv10026297m.g, Carubv10026312m.g, Carubv10026333m.g, Carubv10026425m.g, Carubv10026487m.g, Carubv10026552m.g, Carubv10026589m.g, Carubv10026695m.g, Carubv10026717m.g, Carubv10026853m.g, Carubv10026888m.g, Carubv10026919m.g, Carubv10026978m.g, Carubv10027056m.g, Carubv10027069m.g,
Carubv10027071m.g, Carubv10027096m.g, Carubv10027138m.g, Carubv10027156m.g, Carubv10027230m.g, Carubv10027289m.g, Carubv10027310m.g, Carubv10027512m.g, Carubv10027759m.g, Carubv10027824m.g, Carubv10027950m.g, Carubv10027999m.g, Carubv10028053m.g, Carubv10028384m.g, Carubv10028454m.g
